Pathway: Phenylalanine, tyrosine and tryptophan biosynthesis - Natrinema halophilum
KEGG pathway haly00400
Organism: Natrinema halophilum (Prokaryotes > Archaea > Methanobacteriota > Natrinema)
The steps and any description are KEGG's general ones. This genome's genes are matched to them by orthology.
Class: Metabolism > Amino acid metabolism

[Tryptophan biosynthesis, chorismate => tryptophan (module M00023, complete in this genome)]
1) Chorismate => Anthranilate. Chorismate + Ammonia <=> Anthranilate + Pyruvate + H2O (R00985, EC 4.1.3.27). Catalysed by anthranilate synthase component I: trpE (HYG82_06335), pabB (HYG82_17065); anthranilate synthase component II: HYG82_06330, HYG82_17070. Alternatively: Chorismate + L-Glutamine <=> Anthranilate + Pyruvate + L-Glutamate (R00986, EC 4.1.3.27). Catalysed by anthranilate synthase component I: trpE, pabB; anthranilate synthase component II: HYG82_06330, HYG82_17070.
2) Anthranilate <=> N-(5-Phospho-D-ribosyl)anthranilate. N-(5-Phospho-D-ribosyl)anthranilate + Diphosphate <=> Anthranilate + 5-Phospho-alpha-D-ribose 1-diphosphate (R01073, EC 2.4.2.18). Catalysed by anthranilate phosphoribosyltransferase: trpD (HYG82_06345), HYG82_15610.
3) N-(5-Phospho-D-ribosyl)anthranilate <=> 1-(2-Carboxyphenylamino)-1-deoxy-D-ribulose 5-phosphate (R03509, EC 5.3.1.24). Catalysed by phosphoribosylanthranilate isomerase: HYG82_06340.
4) 1-(2-Carboxyphenylamino)-1-deoxy-D-ribulose 5-phosphate <=> Indoleglycerol phosphate. 1-(2-Carboxyphenylamino)-1-deoxy-D-ribulose 5-phosphate <=> Indoleglycerol phosphate + CO2 + H2O (R03508, EC 4.1.1.48). Catalysed by indole-3-glycerol phosphate synthase: HYG82_17210.
5) Indoleglycerol phosphate <=> L-Tryptophan. L-Serine + Indoleglycerol phosphate <=> L-Tryptophan + D-Glyceraldehyde 3-phosphate + H2O (R02722, EC 4.2.1.20). Catalysed by tryptophan synthase alpha chain: trpA (HYG82_17220); tryptophan synthase beta chain: trpB (HYG82_11210), trpB (HYG82_17215).

[Shikimate pathway, phosphoenolpyruvate + erythrose-4P => chorismate (module M00022, partly present)]
1) Phosphoenolpyruvate + D-Erythrose 4-phosphate => 2-Dehydro-3-deoxy-D-arabino-heptonate 7-phosphate. Reaction R01826. No gene is listed for this step.
2) 2-Dehydro-3-deoxy-D-arabino-heptonate 7-phosphate => 3-Dehydroquinate. Reaction R03083. No gene is listed for this step.
3) 3-Dehydroquinate <=> 3-Dehydroshikimate. 3-Dehydroquinate <=> 3-Dehydroshikimate + H2O (R03084, EC 4.2.1.10). Catalysed by 3-dehydroquinate dehydratase I: HYG82_19485.
4) 3-Dehydroshikimate <=> Shikimate. Shikimate + NADP+ <=> 3-Dehydroshikimate + NADPH + H+ (R02413, EC 1.1.1.25). Catalysed by shikimate dehydrogenase: HYG82_17055.
5) Shikimate => Shikimate 3-phosphate. ATP + Shikimate <=> ADP + Shikimate 3-phosphate (R02412, EC 2.7.1.71). Catalysed by shikimate kinase: HYG82_07300.
6) Shikimate 3-phosphate <=> 5-O-(1-Carboxyvinyl)-3-phosphoshikimate. Phosphoenolpyruvate + Shikimate 3-phosphate <=> Orthophosphate + 5-O-(1-Carboxyvinyl)-3-phosphoshikimate (R03460, EC 2.5.1.19). Catalysed by 3-phosphoshikimate 1-carboxyvinyltransferase: aroA (HYG82_00510).
7) 5-O-(1-Carboxyvinyl)-3-phosphoshikimate => Chorismate. 5-O-(1-Carboxyvinyl)-3-phosphoshikimate <=> Chorismate + Orthophosphate (R01714, EC 4.2.3.5). Catalysed by chorismate synthase: aroC (HYG82_00530).

[Phenylalanine biosynthesis, chorismate => phenylpyruvate => phenylalanine (module M00024, partly present)]
1) Chorismate <=> Prephenate (R01715, EC 5.4.99.5). Catalysed by chorismate mutase: HYG82_07295.
2) Prephenate => Phenylpyruvate. Prephenate <=> Phenylpyruvate + H2O + CO2 (R01373, EC 4.2.1.51). Catalysed by prephenate dehydratase: pheA (HYG82_12430).
3) Phenylpyruvate <=> L-Phenylalanine. L-Phenylalanine + 2-Oxoglutarate <=> Phenylpyruvate + L-Glutamate (R00694, EC 2.6.1.1, 2.6.1.9). Catalysed by aspartate aminotransferase: HYG82_05520, HYG82_18845; histidinol-phosphate aminotransferase: hisC (HYG82_02625).

[Tyrosine biosynthesis, chorismate => HPP => tyrosine (module M00025, partly present)]
1) Chorismate <=> Prephenate. Reaction R01715 (HYG82_07295), as in step 1 of module M00024.
2) Prephenate <=> 3-(4-Hydroxyphenyl)pyruvate. Prephenate + NAD+ <=> 3-(4-Hydroxyphenyl)pyruvate + CO2 + NADH + H+ (R01728, EC 1.3.1.12). Catalysed by prephenate dehydrogenase: HYG82_18580.
3) 3-(4-Hydroxyphenyl)pyruvate <=> L-Tyrosine. L-Tyrosine + 2-Oxoglutarate <=> 3-(4-Hydroxyphenyl)pyruvate + L-Glutamate (R00734, EC 2.6.1.1, 2.6.1.9). Catalysed by aspartate aminotransferase: HYG82_05520, HYG82_18845; histidinol-phosphate aminotransferase: hisC.

[Further reactions]
* L-Arogenate => L-Phenylalanine. L-Arogenate <=> L-Phenylalanine + H2O + CO2 (R00691, EC 4.2.1.51). Catalysed by prephenate dehydratase: pheA.
* Indoleglycerol phosphate <=> Indole. Indoleglycerol phosphate <=> Indole + D-Glyceraldehyde 3-phosphate (R02340, EC 4.2.1.20). Catalysed by tryptophan synthase alpha chain: trpA; tryptophan synthase beta chain: trpB.
* Indole => L-Tryptophan. L-Serine + Indole <=> L-Tryptophan + H2O (R00674, EC 4.2.1.20). Catalysed by tryptophan synthase alpha chain: trpA; tryptophan synthase beta chain: trpB.
* 6-Deoxy-5-ketofructose 1-phosphate + L-Aspartate 4-semialdehyde => 2-Amino-3,7-dideoxy-D-threo-hept-6-ulosonic acid. L-Aspartate 4-semialdehyde + 6-Deoxy-5-ketofructose 1-phosphate <=> 2-Amino-3,7-dideoxy-D-threo-hept-6-ulosonic acid + Hydroxypyruvaldehyde phosphate (R08568, EC 2.2.1.10). Catalysed by fructose-bisphosphate aldolase / 2-amino-3,7-dideoxy-D-threo-hept-6-ulosonate synthase: HYG82_17225.
* 2-Amino-3,7-dideoxy-D-threo-hept-6-ulosonic acid => 3-Dehydroquinate. 2-Amino-3,7-dideoxy-D-threo-hept-6-ulosonic acid + H2O + NAD+ <=> 3-Dehydroquinate + Ammonia + NADH + H+ (R08569, EC 1.4.1.24). Catalysed by 3-dehydroquinate synthase II: HYG82_19465.

[Modules complete in this genome]
* Tryptophan biosynthesis, chorismate => tryptophan (M00023)
